One carbon pool by folate - Geodermatophilus obscurus
KEGG pathway gob00670
Organism: Geodermatophilus obscurus (Prokaryotes > Bacteria > Actinomycetota > Geodermatophilus)
Projected from a reference pathway through KEGG orthologs, so not all of it need apply to this organism.
Class: Metabolism > Metabolism of cofactors and vitamins

## Methionine degradation (module M00035, complete in this genome)
1) L-Methionine => S-Adenosyl-L-methionine. Orthophosphate + Diphosphate + S-Adenosyl-L-methionine <=> ATP + L-Methionine + H2O (R00177, EC 2.5.1.6). Catalysed by S-adenosylmethionine synthetase: Gobs_3124.
2) S-Adenosyl-L-methionine => S-Adenosyl-L-homocysteine. S-Adenosyl-L-methionine + DNA cytosine <=> S-Adenosyl-L-homocysteine + 5-Methylcytosine in DNA (R04858, EC 2.1.1.37). Catalysed by DNA (cytosine-5)-methyltransferase 1: Gobs_0756.
3) S-Adenosyl-L-homocysteine => L-Homocysteine. S-Adenosyl-L-homocysteine + H2O <=> Adenosine + L-Homocysteine (R00192, EC 3.13.2.1). Catalysed by adenosylhomocysteinase: Gobs_4286.
4) L-Serine + L-Homocysteine => L-Cystathionine. L-Serine + L-Homocysteine <=> L-Cystathionine + H2O (R01290, EC 4.2.1.22). Catalysed by cystathionine beta-synthase: Gobs_4209.

## Betaine biosynthesis, choline => betaine (module M00555, complete in this genome)
1) Choline => Betaine aldehyde. Choline + Acceptor <=> Betaine aldehyde + Reduced acceptor (R01025, EC 1.1.99.1). Catalysed by choline dehydrogenase: Gobs_1710.
2) Betaine aldehyde => Betaine. Betaine aldehyde + NAD+ + H2O <=> Betaine + NADH + 2 H+ (R02565, EC 1.2.1.8). Catalysed by betaine-aldehyde dehydrogenase: Gobs_1708, Gobs_1721. Alternatively: Betaine aldehyde + NADP+ + H2O <=> Betaine + NADPH + 2 H+ (R02566, EC 1.2.1.8). Catalysed by betaine-aldehyde dehydrogenase: Gobs_1708, Gobs_1721.

## C1-unit interconversion, prokaryotes (module M00140, partly present)
1) Tetrahydrofolate <=> 5,10-Methylenetetrahydrofolate. 5,10-Methylenetetrahydrofolate + Glycine + H2O <=> Tetrahydrofolate + L-Serine (R00945, EC 2.1.2.1). Catalysed by glycine hydroxymethyltransferase: Gobs_2884, Gobs_3314.
2) 5,10-Methylenetetrahydrofolate <=> 5,10-Methenyltetrahydrofolate. 5,10-Methylenetetrahydrofolate + NADP+ <=> 5,10-Methenyltetrahydrofolate + NADPH (R01220, EC 1.5.1.5). Catalysed by methylenetetrahydrofolate dehydrogenase (NADP+) / methenyltetrahydrofolate cyclohydrolase: Gobs_2877, Gobs_4416.
3) 5,10-Methenyltetrahydrofolate <=> 10-Formyltetrahydrofolate. 5,10-Methenyltetrahydrofolate + H2O <=> 10-Formyltetrahydrofolate + H+ (R01655, EC 3.5.4.9). Catalysed by methylenetetrahydrofolate dehydrogenase (NADP+) / methenyltetrahydrofolate cyclohydrolase: Gobs_2877, Gobs_4416; methenyltetrahydrofolate cyclohydrolase: Gobs_2878.
4) 10-Formyltetrahydrofolate <=> Tetrahydrofolate. Reaction R00943. No gene is listed for this step.

## Further reactions
  L-Cystathionine => L-Cysteine. L-Cystathionine + H2O <=> L-Cysteine + Ammonia + 2-Oxobutanoate (R01001, EC 4.4.1.1). Catalysed by cystathionine gamma-lyase: Gobs_4046.
  Tetrahydrofolate + N,N-Dimethylglycine => 5,10-Methylenetetrahydrofolate + Sarcosine. N,N-Dimethylglycine + Tetrahydrofolate + Oxygen <=> Sarcosine + 5,10-Methylenetetrahydrofolate + Hydrogen peroxide (R01564, EC 1.5.3.10). Catalysed by dimethylglycine oxidase: Gobs_2879.
  5-Methyltetrahydrofolate <=> Tetrahydrofolate. 5-Methyltetrahydrofolate + L-Homocysteine <=> Tetrahydrofolate + L-Methionine (R00946, EC 2.1.1.13). Catalysed by 5-methyltetrahydrofolate--homocysteine methyltransferase: Gobs_2671.
  Tetrahydrofolate <=> 5,10-Methylenetetrahydrofolate. [Protein]-S8-aminomethyldihydrolipoyllysine + Tetrahydrofolate <=> Dihydrolipoylprotein + 5,10-Methylenetetrahydrofolate + Ammonia (R04125, EC 2.1.2.10). Catalysed by glycine cleavage system T protein (aminomethyltransferase): Gobs_3357.
  5,10-Methylenetetrahydrofolate <=> Dihydrofolate. dUMP + 5,10-Methylenetetrahydrofolate <=> Dihydrofolate + dTMP (R02101, EC 2.1.1.45). Catalysed by thymidylate synthase: Gobs_3946.
  Dihydrofolate <=> Tetrahydrofolate. Tetrahydrofolate + NAD+ <=> Dihydrofolate + NADH + H+ (R00936, EC 1.5.1.3). Catalysed by dihydrofolate reductase: Gobs_3945.
  Dihydrofolate <=> Tetrahydrofolate. Tetrahydrofolate + NADP+ <=> Dihydrofolate + NADPH + H+ (R00939, EC 1.5.1.3). Catalysed by dihydrofolate reductase: Gobs_3945.
  5,10-Methylenetetrahydrofolate => 5-Methyltetrahydrofolate. 5-Methyltetrahydrofolate + NAD+ <=> 5,10-Methylenetetrahydrofolate + NADH + H+ (R07168, EC 1.5.1.54). Catalysed by methylenetetrahydrofolate reductase (NADH): Gobs_2887, Gobs_3307.
  5,10-Methenyltetrahydrofolate => Folinic acid. Folinic acid <=> 5,10-Methenyltetrahydrofolate + H2O (R02300, EC 2.1.2.10). Catalysed by glycine cleavage system T protein (aminomethyltransferase): Gobs_3357.
  Folinic acid => 5,10-Methenyltetrahydrofolate. ATP + Folinic acid + H+ <=> ADP + Orthophosphate + 5,10-Methenyltetrahydrofolate (R02301, EC 6.3.3.2). Catalysed by 5-formyltetrahydrofolate cyclo-ligase: Gobs_0883.
  5,10-Methenyltetrahydrofolate => Tetrahydrofolate. 5'-Phosphoribosylglycinamide + 5,10-Methenyltetrahydrofolate + H2O <=> 5'-Phosphoribosyl-N-formylglycinamide + Tetrahydrofolate (R04326, EC 2.1.2.2). Catalysed by phosphoribosylglycinamide formyltransferase 1: Gobs_4420.
  10-Formyltetrahydrofolate => Tetrahydrofolate. 10-Formyltetrahydrofolate + H2O <=> Formate + Tetrahydrofolate (R00944, EC 3.5.1.10). Catalysed by formyltetrahydrofolate deformylase: Gobs_2122, Gobs_2873, Gobs_2891.
  10-Formyltetrahydrofolate <=> Tetrahydrofolate. 10-Formyltetrahydrofolate + 5'-Phosphoribosylglycinamide <=> Tetrahydrofolate + 5'-Phosphoribosyl-N-formylglycinamide (R04325, EC 2.1.2.2). Catalysed by phosphoribosylglycinamide formyltransferase 1: Gobs_4420.
  10-Formyltetrahydrofolate <=> Tetrahydrofolate. 10-Formyltetrahydrofolate + 1-(5'-Phosphoribosyl)-5-amino-4-imidazolecarboxamide <=> Tetrahydrofolate + 1-(5'-Phosphoribosyl)-5-formamido-4-imidazolecarboxamide (R04560, EC 2.1.2.3). Catalysed by phosphoribosylaminoimidazolecarboxamide formyltransferase / IMP cyclohydrolase: Gobs_4419.
  L-Homocysteine => L-Methionine. S-Methyl-L-methionine + L-Homocysteine <=> 2 L-Methionine (R11063, EC 2.1.1.10). Catalysed by homocysteine S-methyltransferase: Gobs_3061.
  Folate => Tetrahydrofolate. Tetrahydrofolate + 2 NAD+ <=> Folate + 2 NADH + 2 H+ (R00937, EC 1.5.1.3). Catalysed by dihydrofolate reductase: Gobs_3945.
  Folate => Tetrahydrofolate. Tetrahydrofolate + 2 NADP+ <=> Folate + 2 NADPH + 2 H+ (R00940, EC 1.5.1.3). Catalysed by dihydrofolate reductase: Gobs_3945.
  Folate <=> Dihydrofolate. Dihydrofolate + NAD+ <=> Folate + NADH + H+ (R02235, EC 1.5.1.3). Catalysed by dihydrofolate reductase: Gobs_3945.
  Folate <=> Dihydrofolate. Dihydrofolate + NADP+ <=> Folate + NADPH + H+ (R02236, EC 1.5.1.3). Catalysed by dihydrofolate reductase: Gobs_3945.

## Other genes on the map
  Gobs_2722: glycine dehydrogenase [K00281; EC 1.4.4.2]
  Gobs_2965: dihydrolipoamide dehydrogenase [K00382; EC 1.8.1.4]
  Gobs_3360: dihydrolipoamide dehydrogenase [K00382; EC 1.8.1.4]
  Gobs_2727: glycine cleavage system H protein [K02437]

## Modules complete in this genome
  Methionine degradation (M00035)
  Cysteine biosynthesis, homocysteine + serine => cysteine (M00338)
  Betaine biosynthesis, choline => betaine (M00555)
  Glycine cleavage system (M00621)
